Pathway: Hippo signaling pathway - multiple species - Oryzias melastigma (Indian medaka)
KEGG pathway oml04392
Organism: Oryzias melastigma (Indian medaka) (Eukaryotes > Animals > Fishes > other Teleostei)
Derived from the reference map by orthology, which does not show that the pathway is active here.
Class: Environmental Information Processing > Signal transduction

[Interactions and regulation (reference wiring, genes placed by orthology)]
  dchs2/dchs1b/112149171 [DCHS1_2] indirectly activates the complex of wwc1 + nf2b/nf2a + frmd6/112154080 [FRMD1]/zgc:172136.
  rassf1/112144802 [RASSF1] activates stk3.
  stk3 activates lats2/lats1 and mob1a/112163363 [MOB1] by phosphorylation.
  lats2/lats1 inhibits yap1/112142768 [YAP1] by phosphorylation.
  rassf6 inhibits stk3.
  csnk1e/112146573 [CSNK1E] indirectly activates the complex of wwc1 + nf2b/nf2a + frmd6/112154080 [FRMD1]/zgc:172136.
  wwc1 indirectly activates the complex of sav1 + stk3.
  rassf2b/rassf4a inhibits stk3.
  ajuba/112143978 [AJUBA]/112161126 [AJUBA] inhibits sav1 and lats2/lats1.
  yap1/112142768 [YAP1] binds tead1a group (tead1a, tead3b, tead3a, tead1b, 112152027 [TEAD]).
  dchs2/dchs1b/112149171 [DCHS1_2] indirectly activates the complex of wwc1 + nf2b/nf2a.
  csnk1e/112146573 [CSNK1E] indirectly activates the complex of wwc1 + nf2b/nf2a.
  wwc1 indirectly activates the complex of sav1 + stk3.
  lats2/lats1 inhibits yap1/112142768 [YAP1].
  pak1 indirectly activates tead1a group.

[Genes]
  pak1 (112149130): serine/threonine-protein kinase PAK 1 [K04409; EC 2.7.11.1]
  stk3 (112137115): serine/threonine kinase 3 [K04412]
  mob1a (112148135): MOB kinase activator 1 [K06685]
  112163363: MOB kinase activator 1 [K06685]
  lats2 (112155253): serine/threonine-protein kinase LATS2 [K08791; EC 2.7.11.1]
  lats1 (112158042): serine/threonine-protein kinase LATS1 [K08791; EC 2.7.11.1]
  112146573: casein kinase I isoform X1 [K08960; EC 2.7.11.1]
  csnk1e (112154530): casein kinase I [K08960; EC 2.7.11.1]
  tead1a (112141162): transcriptional enhancer factor TEF-1a [K09448]
  tead3b (112144949): transcriptional enhancer factor TEF-5 isoform X1 [K09448]
  112152027: transcriptional enhancer factor TEF-3 [K09448]
  tead3a (112159196): transcriptional enhancer factor TEF-5 isoform X1 [K09448]
  tead1b (112160814): transcriptional enhancer factor TEF-1 isoform X1 [K09448]
  rassf1 (112144780): ras association domain-containing protein 1 [K09850]
  112144802: ras association domain-containing protein 1 isoform X1 [K09850]
  rassf2b (112148540): Ras association domain-containing protein 2/4 [K09851]
  rassf4a (112162026): Ras association domain-containing protein 2/4 [K09851]
  rassf6 (112136194): Ras association domain-containing protein 6 [K09854]
  dchs2 (112137532): protocadherin-16/23 [K16507]
  dchs1b (112142458): protocadherin-16/23 [K16507]
  112149171: protocadherin-16/23 [K16507]
  112143978: LIM domain-containing protein 1 [K16682]
  ajuba (112155914): LIM domain-containing protein ajuba [K16682]
  112161126: Wilms tumor protein 1-interacting protein homolog isoform X1 [K16682]
  nf2b (112142905): neurofibromin 2b (merlin) [K16684]
  nf2a (112148621): neurofibromin 2a (merlin) [K16684]
  wwc1 (112139546): protein KIBRA [K16685]
  sav1 (112148441): scaffold protein salvador [K16686]
  112142768: transcriptional coactivator YAP1 [K16687]
  yap1 (112149815): transcriptional coactivator YAP1 [K16687]
  112154080: FERM domain-containing protein 1 [K16821]
  zgc:172136 (112162215): FERM domain-containing protein 1 [K16821]
  frmd6 (112148335): FERM domain-containing protein 6 [K16822]
